Path2Models BMID000000141755: Lysine degradation
Organism: Vanderwaltozyma polyspora (strain ATCC 22028 / DSM 70294)
15 reactions and 12 genes.
The model assigns no subsystems; reactions are grouped by the KEGG pathway of their KEGG reaction, so a group may be only a fragment of its pathway. Arrows are two-way because the pipeline did not curate directions.

- CoA + acetoacetyl-CoA(4-) <-> 2 acetyl-CoA(4-) in the intracellular. Acetyl-CoA:acetyl-CoA C-acetyltransferase (EC 2.3.1.16, 2.3.1.9), encoded by ERG10. KEGG R00238.
- H2O + L-saccharopine + NADP(+) <-> H(+) + allysine zwitterion + NADPH + L-glutamate in the intracellular. N6-(L-1,3-Dicarboxypropyl)-L-lysine:NADP+ oxidoreductase (EC 1.5.1.10, 1.5.1.9), encoded by LYS9. KEGG R02315.
- H2O + allysine zwitterion + NAD(+) <-> 2 H(+) + NADH(2-) + L-2-aminoadipate in the intracellular. L-2-Aminoadipate-6-semialdehyde:NAD+ 6-oxidoreductase (EC 1.2.1.-, 1.2.1.31), encoded by LYS2. KEGG R03102.
- 2-oxoglutarate + L-2-aminoadipate <-> 2-oxoadipate(2-) + L-glutamate in the intracellular. L-2-aminoadipate:2-oxoglutarate aminotransferase (EC 2.6.1.39), encoded by ARO8. KEGG R01939.
- 2 H(+) + 2-oxoadipate(2-) + Enzyme N6-(lipoyl)lysine <-> CO(2) + [Dihydrolipoyllysine-residue succinyltransferase] S-glutaryldihydrolipoyllysine in the intracellular. 2-Oxoadipate:lipoamde 2-oxidoreductase(decarboxylating and acceptor-succinylating) (EC 1.2.4.2), encoded by KGD1. KEGG R01940.
- dihydrolipoylprotein + glutaryl-CoA(5-) <-> CoA + [Dihydrolipoyllysine-residue succinyltransferase] S-glutaryldihydrolipoyllysine in the intracellular. Glutaryl-CoA:dihydrolipoamide S-succinyltransferase (EC 2.3.1.61), encoded by KGD2. KEGG R02571.
- H2O + L-saccharopine + NAD(+) <-> H(+) + NADH(2-) + allysine zwitterion + L-glutamate in the intracellular. N6-(L-1,3-Dicarboxypropyl)-L-lysine:NAD+ oxidoreductase (EC 1.5.1.9), encoded by LYS9. KEGG R02313.
- H2O + allysine zwitterion + NADP(+) <-> 2 H(+) + L-2-aminoadipate + NADPH in the intracellular. L-2-Aminoadipate-6-semialdehyde:NADP+ 6-oxidoreductase (EC 1.2.1.31), encoded by LYS2. KEGG R03103.
- H2O + L-saccharopine + NAD(+) <-> H(+) + NADH(2-) + 2-oxoglutarate + L-lysinium(1+) in the intracellular. N6-(L-1,3-Dicarboxypropyl)-L-lysine:NAD+ oxidoreductase (L-lysine-forming) (EC 1.5.1.7), encoded by LYS1. KEGG R00715.
- H2O + L-saccharopine + NADP(+) <-> H(+) + 2-oxoglutarate + NADPH + L-lysinium(1+) in the intracellular. N6-(L-1,3-Dicarboxypropyl)-L-lysine:NADP+ oxidoreductase (L-lysine-forming) (EC 1.5.1.7, 1.5.1.8), encoded by LYS1. KEGG R00716.
- H2O + NAD(+) + 4-trimethylammoniobutanal <-> 2 H(+) + NADH(2-) + 4-(trimethylammonio)butanoate in the intracellular. 4-Trimethylammoniobutanal:NAD+ 1-oxidoreductase (EC 1.2.1.3, 1.2.1.47), encoded by ALD4. KEGG R03283.
- H(+) + NADH(2-) + crotonoyl-CoA(4-) <-> butanoyl-CoA + NAD(+) in the intracellular. Butanoyl-CoA:(acceptor) 2,3-oxidoreductase (EC 1.3.1.44, 1.3.8.1, 1.3.99.2), encoded by POX1. KEGG R01171.
- S-adenosyl-L-homocysteine + Protein N6,N6,N6-trimethyl-L-lysine <-> S-adenosyl-L-methionine + protein N6,N6-dimethyl-L-lysine in the intracellular. S-adenosyl-L-methionine:cytochrome-c-L-lysine N6-methyltransferase (EC 2.1.1.43, 2.1.1.59, 2.1.1.60), encoded by DOT1 or SET1 or SET2. KEGG R04867.
- S-adenosyl-L-homocysteine + protein N6,N6-dimethyl-L-lysine <-> S-adenosyl-L-methionine + Protein N6-methyl-L-lysine in the intracellular. S-adenosyl-L-methionine:cytochrome-c-L-lysine N6-methyltransferase (EC 2.1.1.43, 2.1.1.59, 2.1.1.60), encoded by DOT1 or SET1 or SET2. KEGG R04866.
- H(+) + S-adenosyl-L-homocysteine + Protein N6-methyl-L-lysine <-> S-adenosyl-L-methionine + Protein lysine in the intracellular. R03875 (EC 2.1.1.43, 2.1.1.59, 2.1.1.60), encoded by DOT1 or SET1 or SET2. KEGG R03875.